A KEGG organism pathway
Organism: Gloeophyllum trabeum (Eukaryotes > Fungi > Basidiomycetes > Agaricomycetes)
Projected from a reference pathway through KEGG orthologs, so not all of it need apply to this organism.

[Interactions and regulation (reference wiring, genes placed by orthology)]
  GLOTRDRAFT_73416 [ARF6] activates GLOTRDRAFT_53158 [RAC1].
  GLOTRDRAFT_135456 [WASL] group (GLOTRDRAFT_135456 [WASL], GLOTRDRAFT_136424 [WASL], GLOTRDRAFT_81365 [WASL], GLOTRDRAFT_96101 [WASL]) indirectly activates GLOTRDRAFT_60375 [ARPC5] group (GLOTRDRAFT_60375 [ARPC5], GLOTRDRAFT_58653 [ARPC4], GLOTRDRAFT_70296 [ARPC3], GLOTRDRAFT_71885 [ARPC1A_B], GLOTRDRAFT_77944 [ACTR3], GLOTRDRAFT_74714 [ACTR2], GLOTRDRAFT_111557 [ARPC2]).
  GLOTRDRAFT_130101 [PRKCA] indirectly activates GLOTRDRAFT_108750 [P38] and GLOTRDRAFT_124438 [ERK]/GLOTRDRAFT_64737 [ERK]/GLOTRDRAFT_65011 [ERK].

[Genes]
  GLOTRDRAFT_103101: hypothetical protein [K07374]
  GLOTRDRAFT_54671: tubulin alpha [K07374]
  GLOTRDRAFT_62440: beta-tubulin [K07375]
  GLOTRDRAFT_79348: beta-tubulin 1 tubb1 [K07375]
  GLOTRDRAFT_39720: dynein light chain protein, type 1 [K10418]
  GLOTRDRAFT_77738: hypothetical protein [K04513]
  GLOTRDRAFT_57770: CC42_CANAL CELL division control protein 42 [K04393]
  GLOTRDRAFT_53158: small GTPase Rac1 [K04392]
  GLOTRDRAFT_57503: Pkinase-domain-containing protein [K03083; EC 2.7.11.26]
  GLOTRDRAFT_135456: hypothetical protein [K23612]
  GLOTRDRAFT_136424: hypothetical protein [K23612]
  GLOTRDRAFT_81365: WH1-domain-containing protein [K23612]
  GLOTRDRAFT_96101: PH domain-like protein [K23612]
  GLOTRDRAFT_65728: hypothetical protein [K10352]
  GLOTRDRAFT_52470: EF-hand [K12757]
  GLOTRDRAFT_73416: ADP-ribosylation factor 6 [K07941]
  GLOTRDRAFT_74714: Actin/actin-like protein [K17260]
  GLOTRDRAFT_77944: actin-like protein Arp3 [K18584]
  GLOTRDRAFT_71885: actin-like protein ARPC3 [K05757]
  GLOTRDRAFT_111557: actin-like protein ARPC2 [K05758]
  GLOTRDRAFT_70296: actin-like protein ARPC3 [K05756]
  GLOTRDRAFT_58653: actin-like protein ARPC3 [K05755]
  GLOTRDRAFT_60375: ARP2/3 complex [K05754]
  GLOTRDRAFT_130101: hypothetical protein [K02677; EC 2.7.11.13]
  GLOTRDRAFT_108750: mitogen activated protein kinase [K04441; EC 2.7.11.24]
  GLOTRDRAFT_124438: hypothetical protein [K04371; EC 2.7.11.24]
  GLOTRDRAFT_64737: Pkinase-domain-containing protein [K04371; EC 2.7.11.24]
  GLOTRDRAFT_65011: mitogen-activated protein kinase [K04371; EC 2.7.11.24]
  GLOTRDRAFT_37872: kinase-like protein [K06276; EC 2.7.11.1]

Name of this pathway: IgSF CAM signaling - Gloeophyllum trabeum
KEGG pathway gtr04517
